Autophagy - animal - Culex quinquefasciatus (southern house mosquito)
KEGG pathway cqu04140
Organism: Culex quinquefasciatus (southern house mosquito) (Eukaryotes > Animals > Insects > Diptera)
The steps and any description are KEGG's general ones. This genome's genes are matched to them by orthology.
Class: Cellular Processes > Transport and catabolism

Autophagy (or macroautophagy) is a cellular catabolic pathway involving in protein degradation, organelle turnover, and non-selective breakdown of cytoplasmic components, which is evolutionarily conserved among eukaryotes and exquisitely regulated. This progress initiates with production of the autophagosome, a double-membrane intracellular structure of reticular origin that engulfs cytoplasmic contents and ultimately fuses with lysosomes for cargo degradation. Autophagy is regulated in response to extra- or intracellular stress and signals such as starvation, growth factor deprivation and ER stress. Constitutive level of autophagy plays an important role in cellular homeostasis and maintains quality control of essential cellular components.

Interactions and regulation (reference wiring, genes placed by orthology)
  Key: -> activation, -| inhibition, => induced expression, =| repressed expression, --- binding, -+- dissociation, ..> indirect effect, -/- lost interaction, ... state change.
  CpipJ_CPIJ018049 [INS] group (CpipJ_CPIJ018049 [INS], CpipJ_CPIJ018050 [INS], CpipJ_CPIJ018051 [INS], CpipJ_CPIJ018052 [INS]) -> CpipJ_CPIJ006054 [KRAS]/CpipJ_CPIJ004306 [RRAS2] (indirect effect)
  CpipJ_CPIJ006054 [KRAS]/CpipJ_CPIJ004306 [RRAS2] -> CpipJ_CPIJ012763 [PDPK1] (indirect effect)
  CpipJ_CPIJ012763 [PDPK1] -> CpipJ_CPIJ007754 [AKT] (phosphorylation)
  CpipJ_CPIJ007754 [AKT] -| the complex of CpipJ_CPIJ007912 [TSC2] + CpipJ_CPIJ000640 [TSC1] (phosphorylation)
  the complex of CpipJ_CPIJ007912 [TSC2] + CpipJ_CPIJ000640 [TSC1] -| CpipJ_CPIJ008365 [RHEB]
  CpipJ_CPIJ008365 [RHEB] -> the complex of CpipJ_CPIJ004643 [RAPTOR]/CpipJ_CPIJ006285 [RAPTOR]/CpipJ_CPIJ009254 [RAPTOR] + CpipJ_CPIJ004787 [MTOR] + CpipJ_CPIJ012745 [MLST8]/CpipJ_CPIJ012746 [MLST8]
  the complex of CpipJ_CPIJ004643 [RAPTOR]/CpipJ_CPIJ006285 [RAPTOR]/CpipJ_CPIJ009254 [RAPTOR] + CpipJ_CPIJ004787 [MTOR] + CpipJ_CPIJ012745 [MLST8]/CpipJ_CPIJ012746 [MLST8] -> CpipJ_CPIJ001893 [IGBP1]; CpipJ_CPIJ003064 [RPS6KB]
  the complex of CpipJ_CPIJ004643 [RAPTOR]/CpipJ_CPIJ006285 [RAPTOR]/CpipJ_CPIJ009254 [RAPTOR] + CpipJ_CPIJ004787 [MTOR] + CpipJ_CPIJ012745 [MLST8]/CpipJ_CPIJ012746 [MLST8] -| CpipJ_CPIJ001273 [ULK2]; CpipJ_CPIJ002157 [ATG13]/CpipJ_CPIJ002159 [ATG13] (phosphorylation)
  CpipJ_CPIJ001893 [IGBP1] -> CpipJ_CPIJ013232 [PPP2C]
  CpipJ_CPIJ013232 [PPP2C] -| CpipJ_CPIJ001273 [ULK2] (dephosphorylation)
  CpipJ_CPIJ001273 [ULK2] -> CpipJ_CPIJ015121 [ATG2]; CpipJ_CPIJ006642 [RB1CC1]; CpipJ_CPIJ002157 [ATG13]/CpipJ_CPIJ002159 [ATG13]; CpipJ_CPIJ011087 [BECN] (phosphorylation)
  CpipJ_CPIJ001273 [ULK2] -> CpipJ_CPIJ005708 [ATG14L]
  CpipJ_CPIJ001273 [ULK2] --- CpipJ_CPIJ012464 [ATG101]
  CpipJ_CPIJ002157 [ATG13]/CpipJ_CPIJ002159 [ATG13] -> CpipJ_CPIJ012964 [ATG9]; CpipJ_CPIJ005708 [ATG14L]; CpipJ_CPIJ013967 [VMP1]
  CpipJ_CPIJ002157 [ATG13]/CpipJ_CPIJ002159 [ATG13] --- CpipJ_CPIJ006642 [RB1CC1]; CpipJ_CPIJ012464 [ATG101]
  CpipJ_CPIJ006642 [RB1CC1] -> CpipJ_CPIJ005067 [ATG16L1]/CpipJ_CPIJ005071 [ATG16L1]
  CpipJ_CPIJ013967 [VMP1] -> CpipJ_CPIJ011087 [BECN]
  CpipJ_CPIJ011087 [BECN] -> CpipJ_CPIJ013216 [NRBF2]; CpipJ_CPIJ002386 [PIK3C3]
  CpipJ_CPIJ013216 [NRBF2] -> CpipJ_CPIJ002386 [PIK3C3]
  CpipJ_CPIJ002386 [PIK3C3] -> 1-Phosphatidyl-D-myo-inositol (phosphorylation)
  CpipJ_CPIJ005708 [ATG14L] -> CpipJ_CPIJ013216 [NRBF2]
  CpipJ_CPIJ005708 [ATG14L] --- CpipJ_CPIJ011087 [BECN]
  CpipJ_CPIJ015121 [ATG2] --- CpipJ_CPIJ005486 [WIPI1_2]/CpipJ_CPIJ018766 [WIPI1_2]/CpipJ_CPIJ009443 [WDR45]
  CpipJ_CPIJ005486 [WIPI1_2]/CpipJ_CPIJ018766 [WIPI1_2]/CpipJ_CPIJ009443 [WDR45] -> CpipJ_CPIJ005067 [ATG16L1]/CpipJ_CPIJ005071 [ATG16L1]
  CpipJ_CPIJ005543 [PIK3CA_B_D]/CpipJ_CPIJ011236 [PIK3R1_2_3]/CpipJ_CPIJ018151 [PIK3R1_2_3] -> Phosphatidylinositol-3,4,5-trisphosphate (phosphorylation)
  Phosphatidylinositol-3,4,5-trisphosphate -> CpipJ_CPIJ012763 [PDPK1]
  CpipJ_CPIJ008808 [PTEN] -| Phosphatidylinositol-3,4,5-trisphosphate (dephosphorylation)
  CpipJ_CPIJ015801 [MAP2K1] -> CpipJ_CPIJ005303 [ERK] (phosphorylation)
  CpipJ_CPIJ005303 [ERK] -> the complex of CpipJ_CPIJ007912 [TSC2] + CpipJ_CPIJ000640 [TSC1] (phosphorylation)
  CpipJ_CPIJ006714 [RAB8A]/CpipJ_CPIJ008104 [RAB39B] --- GDP
  CpipJ_CPIJ006714 [RAB8A]/CpipJ_CPIJ008104 [RAB39B] --- GTP
  CpipJ_CPIJ003680 [HIF1A] -> CpipJ_CPIJ003907 [BNIP3] (indirect effect)
  CpipJ_CPIJ003907 [BNIP3] -| CpipJ_CPIJ008365 [RHEB]
  CpipJ_CPIJ019407 [PRKCD] -> CpipJ_CPIJ001156 [JNK] group (CpipJ_CPIJ001156 [JNK], CpipJ_CPIJ001157 [JNK], CpipJ_CPIJ001158 [JNK], CpipJ_CPIJ017823 [JNK])
  the complex of CpipJ_CPIJ007526 [RRAGA_B] + CpipJ_CPIJ002059 [RRAGC_D] -> the complex of CpipJ_CPIJ004643 [RAPTOR]/CpipJ_CPIJ006285 [RAPTOR]/CpipJ_CPIJ009254 [RAPTOR] + CpipJ_CPIJ004787 [MTOR] + CpipJ_CPIJ012745 [MLST8]/CpipJ_CPIJ012746 [MLST8]
  CpipJ_CPIJ012745 [MLST8]/CpipJ_CPIJ012746 [MLST8] --- CpipJ_CPIJ004787 [MTOR]
  CpipJ_CPIJ014002 [STK11] -> CpipJ_CPIJ002898 [PRKAA] (phosphorylation)
  CpipJ_CPIJ002898 [PRKAA] -> the complex of CpipJ_CPIJ007912 [TSC2] + CpipJ_CPIJ000640 [TSC1] (phosphorylation)
  CpipJ_CPIJ002898 [PRKAA] -| CpipJ_CPIJ004643 [RAPTOR]/CpipJ_CPIJ006285 [RAPTOR]/CpipJ_CPIJ009254 [RAPTOR] (phosphorylation)
  CpipJ_CPIJ004643 [RAPTOR]/CpipJ_CPIJ006285 [RAPTOR]/CpipJ_CPIJ009254 [RAPTOR] --- CpipJ_CPIJ004787 [MTOR]
  CpipJ_CPIJ013523 [CAMKK2] -> CpipJ_CPIJ002898 [PRKAA] (phosphorylation)
  CpipJ_CPIJ006370 [MAP3K7] -> CpipJ_CPIJ002898 [PRKAA] (phosphorylation)
  CpipJ_CPIJ002636 [PKA]/CpipJ_CPIJ018257 [PKA] -| CpipJ_CPIJ002898 [PRKAA]; CpipJ_CPIJ001273 [ULK2]; CpipJ_CPIJ002157 [ATG13]/CpipJ_CPIJ002159 [ATG13]; CpipJ_CPIJ002897 [GABARAP] (phosphorylation)
  CpipJ_CPIJ012217 [ITPR1] -| CpipJ_CPIJ011087 [BECN]
  CpipJ_CPIJ014163 [SH3GLB1]/CpipJ_CPIJ017193 [SH3GLB1] -> CpipJ_CPIJ000476 [UVRAG]; CpipJ_CPIJ012964 [ATG9]
  CpipJ_CPIJ000476 [UVRAG] -| CpipJ_CPIJ005708 [ATG14L] (indirect effect)
  CpipJ_CPIJ000476 [UVRAG] -> CpipJ_CPIJ000668 [RUBCN]; CpipJ_CPIJ011087 [BECN]
  CpipJ_CPIJ000668 [RUBCN] -| CpipJ_CPIJ002386 [PIK3C3] (indirect effect)
  CpipJ_CPIJ001335 [ERN1] -> CpipJ_CPIJ001156 [JNK] group (indirect effect)
  CpipJ_CPIJ018256 [EIF2AK3] -> CpipJ_CPIJ011194 [EIF2S1] (phosphorylation)
  CpipJ_CPIJ005884 [EIF2AK4] -> CpipJ_CPIJ011194 [EIF2S1] (phosphorylation)
  CpipJ_CPIJ014043 [HMGB1] -> CpipJ_CPIJ011087 [BECN]
  CpipJ_CPIJ007313 [MTMR3_4] -| 1-Phosphatidyl-1D-myo-inositol 3-phosphate (dephosphorylation)
  1-Phosphatidyl-1D-myo-inositol 3-phosphate -> CpipJ_CPIJ005486 [WIPI1_2]/CpipJ_CPIJ018766 [WIPI1_2]/CpipJ_CPIJ009443 [WDR45]; CpipJ_CPIJ002025 [ZFYVE1]
  CpipJ_CPIJ000895 [MTMR14] -| 1-Phosphatidyl-1D-myo-inositol 3-phosphate (dephosphorylation)
  CpipJ_CPIJ015418 [ATG10L] -> CpipJ_CPIJ002100 [ATG12]
  CpipJ_CPIJ002100 [ATG12] --- CpipJ_CPIJ015362 [ATG5]
  CpipJ_CPIJ005067 [ATG16L1]/CpipJ_CPIJ005071 [ATG16L1] --- the complex of CpipJ_CPIJ015362 [ATG5] + CpipJ_CPIJ002100 [ATG12]
  the complex of CpipJ_CPIJ002100 [ATG12] + CpipJ_CPIJ015362 [ATG5] + CpipJ_CPIJ005067 [ATG16L1]/CpipJ_CPIJ005071 [ATG16L1] -> CpipJ_CPIJ001235 [ATG3]
  the complex of CpipJ_CPIJ002100 [ATG12] + CpipJ_CPIJ015362 [ATG5] + CpipJ_CPIJ005067 [ATG16L1]/CpipJ_CPIJ005071 [ATG16L1] -> CpipJ_CPIJ002897 [GABARAP] (indirect effect)
  CpipJ_CPIJ001235 [ATG3] -> CpipJ_CPIJ002897 [GABARAP]
  CpipJ_CPIJ002380 [ATG4]/CpipJ_CPIJ004347 [ATG4] -> CpipJ_CPIJ002897 [GABARAP]
  Phosphatidylethanolamine --- CpipJ_CPIJ002897 [GABARAP]
  CpipJ_CPIJ011790 [YKT6]/CpipJ_CPIJ013654 [YKT6] --- CpipJ_CPIJ011681 [SNAP29]
  CpipJ_CPIJ011681 [SNAP29] --- CpipJ_CPIJ015399 [STX7]/CpipJ_CPIJ016059 [STX7]
  CpipJ_CPIJ002897 [GABARAP] --- CpipJ_CPIJ006312 [EPG5]; CpipJ_CPIJ003605 [VPS11] group (CpipJ_CPIJ003605 [VPS11], CpipJ_CPIJ001065 [VPS16], CpipJ_CPIJ005021 [VPS18], CpipJ_CPIJ015589 [VPS18], CpipJ_CPIJ013822 [VPS33A], CpipJ_CPIJ009985 [VPS39], CpipJ_CPIJ010406 [VPS41]); CpipJ_CPIJ002689 [BIRC6]; CpipJ_CPIJ016071 [GORASP]
  CpipJ_CPIJ006312 [EPG5] --- CpipJ_CPIJ009089 [RAB7A]
  CpipJ_CPIJ016071 [GORASP] --- CpipJ_CPIJ011990 [LAMP1_2]
  CpipJ_CPIJ003605 [VPS11] group --- CpipJ_CPIJ009089 [RAB7A]

Genes
  CpipJ_CPIJ018049: conserved hypothetical protein [K04526]
  CpipJ_CPIJ018050: conserved hypothetical protein [K04526]
  CpipJ_CPIJ018051: insulin-like peptide 1 [K04526]
  CpipJ_CPIJ018052: predicted protein [K04526]
  CpipJ_CPIJ005543: phosphatidylinositol 3-kinase 1 [K00922; EC 2.7.1.153]
  CpipJ_CPIJ011236: phosphatidylinositol 3-kinase regulatory subunit [K02649]
  CpipJ_CPIJ018151: phosphatidylinositol 3-kinase regulatory subunit [K02649]
  CpipJ_CPIJ012763: 3-phosphoinositide-dependent protein kinase 1 [K06276; EC 2.7.11.1]
  CpipJ_CPIJ007754: rac serine/threonine kinase [K04456; EC 2.7.11.1]
  CpipJ_CPIJ008808: conserved hypothetical protein [K01110; EC 3.1.3.16, 3.1.3.48, 3.1.3.67]
  CpipJ_CPIJ006054: ras [K07827]
  CpipJ_CPIJ004306: ras [K07830]
  CpipJ_CPIJ015801: mitogen activated protein kinase kinase 2 [K04368; EC 2.7.12.2]
  CpipJ_CPIJ005303: shaggy-like protein kinase [K04371; EC 2.7.11.24]
  CpipJ_CPIJ003680: conserved hypothetical protein [K08268]
  CpipJ_CPIJ007912: tuberous sclerosis complex 2 [K07207]
  CpipJ_CPIJ000640: Tsc1 [K07206]
  CpipJ_CPIJ003907: conserved hypothetical protein [K15464]
  CpipJ_CPIJ008365: RAS [K07208]
  CpipJ_CPIJ004643: raptor1a [K07204]
  CpipJ_CPIJ006285: regulatory-associated protein of mTOR [K07204]
  CpipJ_CPIJ009254: conserved hypothetical protein [K07204]
  CpipJ_CPIJ004787: FKBP12-rapamycin complex-associated protein [K07203; EC 2.7.11.1]
  CpipJ_CPIJ012745: WD repeat protein pop3 [K08266]
  CpipJ_CPIJ012746: vegetatible incompatibility protein HET-E-1 [K08266]
  CpipJ_CPIJ003064: ribosomal protein S6 kinase [K04688; EC 2.7.11.1]
  CpipJ_CPIJ001893: immunoglobulin-binding protein 1 [K17606]
  CpipJ_CPIJ013232: phsophatase-2a [K04382; EC 3.1.3.16]
  CpipJ_CPIJ001273: conserved hypothetical protein [K08269; EC 2.7.11.1]
  CpipJ_CPIJ002157: conserved hypothetical protein [K08331]
  CpipJ_CPIJ002159: conserved hypothetical protein [K08331]
  CpipJ_CPIJ012464: conserved hypothetical protein [K19730]
  CpipJ_CPIJ006642: conserved hypothetical protein [K17589]
  CpipJ_CPIJ015121: autophagy-specific gene 2 [K17906]
  CpipJ_CPIJ005486: autophagy-specific gene 18 [K17908]
  CpipJ_CPIJ018766: WD repeat domain phosphoinositide-interacting protein 2 [K17908]
  CpipJ_CPIJ009443: Autophagy-specific protein [K22991]
  CpipJ_CPIJ012964: autophagy protein 9 [K17907]
  CpipJ_CPIJ006714: ras-related protein Rab-8A [K07901]
  CpipJ_CPIJ008104: ras-related protein Rab-39B [K07925]
  CpipJ_CPIJ006852: inhibitor of kappab kinase epsilon [K05410; EC 2.7.11.10]
  CpipJ_CPIJ007526: GTP-binding protein GTR1 [K16185]
  CpipJ_CPIJ002059: GTP-binding protein GTR2 [K16186]
  CpipJ_CPIJ014002: ser/thr kinase stk11 [K07298; EC 2.7.11.1]
  CpipJ_CPIJ002898: 5'-AMP-activated protein kinase catalytic subunit alpha-2 [K07198; EC 2.7.11.31]
  CpipJ_CPIJ002636: kinase [K04345; EC 2.7.11.11]
  CpipJ_CPIJ018257: cAMP-dependent protein kinase catalytic subunit [K04345; EC 2.7.11.11]
  CpipJ_CPIJ019407: kinase C delta type [K06068; EC 2.7.11.13]
  CpipJ_CPIJ001156: mitogen-activated protein kinase 8 [K04440; EC 2.7.11.24]
  CpipJ_CPIJ001157: jnk [K04440; EC 2.7.11.24]
  CpipJ_CPIJ001158: jnk [K04440; EC 2.7.11.24]
  CpipJ_CPIJ017823: stress-activated protein kinase JNK [K04440; EC 2.7.11.24]
  CpipJ_CPIJ011087: beclin-1 [K08334]
  CpipJ_CPIJ013216: conserved hypothetical protein [K21246]
  CpipJ_CPIJ002386: phosphatidylinositol 3-kinase catalytic subunit type 3 [K00914; EC 2.7.1.137]
  CpipJ_CPIJ005708: conserved hypothetical protein [K17889]
  CpipJ_CPIJ013967: transmembrane protein 49 [K21248]
  CpipJ_CPIJ000476: conserved hypothetical protein [K21249]
  CpipJ_CPIJ014163: endophilin b [K11248]
  CpipJ_CPIJ017193: endophilin b [K11248]
  CpipJ_CPIJ000668: conserved hypothetical protein [K19330]
  CpipJ_CPIJ013523: calcium/calmodulin-dependent protein kinase kinase [K07359; EC 2.7.11.17]
  CpipJ_CPIJ006370: tak1 [K04427; EC 2.7.11.25]
  CpipJ_CPIJ001335: serine threonine-protein kinase [K08852; EC 2.7.11.1, 3.1.26.-]
  CpipJ_CPIJ012217: inositol 1,4,5-trisphosphate receptor [K04958]
  CpipJ_CPIJ014043: conserved hypothetical protein [K10802]
  CpipJ_CPIJ018256: eukaryotic translation initiation factor 2 alpha kinase PEK [K08860; EC 2.7.11.1]
  CpipJ_CPIJ005884: eukaryotic translation initiation factor 2-alpha kinase 1 [K16196; EC 2.7.11.1]
  CpipJ_CPIJ011194: eukaryotic translation initiation factor 2 alpha subunit [K03237]
  CpipJ_CPIJ007313: myotubularin [K18082; EC 3.1.3.48, 3.1.3.64, 3.1.3.95]
  CpipJ_CPIJ000895: conserved hypothetical protein [K18086; EC 3.1.3.64, 3.1.3.95]
  CpipJ_CPIJ002025: conserved hypothetical protein [K17603]
  CpipJ_CPIJ002100: autophagy-specific gene 12 [K08336]
  CpipJ_CPIJ015362: Autophagy-specific protein [K08339]
  CpipJ_CPIJ005067: G protein beta subunit [K17890]
  CpipJ_CPIJ005071: Apg16L alpha [K17890]
  CpipJ_CPIJ015418: conserved hypothetical protein [K17888]
  CpipJ_CPIJ001235: Aut1 [K08343]
  CpipJ_CPIJ002897: conserved hypothetical protein [K08341]
  CpipJ_CPIJ002380: conserved hypothetical protein [K08342; EC 3.4.22.-]
  CpipJ_CPIJ004347: Autophagy-specific protein [K08342; EC 3.4.22.-]
  CpipJ_CPIJ002413: anopheles stephensi ubiquitin [K02927]
  CpipJ_CPIJ003099: ribosomal protein S27a [K02977]
  CpipJ_CPIJ003589: conserved hypothetical protein [K08770]
  CpipJ_CPIJ013324: polyubiquitin [K08770]
  CpipJ_CPIJ011681: synaptosomal-associated protein 29 [K08509]
  CpipJ_CPIJ011790: conserved hypothetical protein [K08516]
  CpipJ_CPIJ013654: conserved hypothetical protein [K08516]
  CpipJ_CPIJ015399: Pep12p [K08488]
  CpipJ_CPIJ016059: syntaxin 7 [K08488]
  CpipJ_CPIJ006312: conserved hypothetical protein [K23883]
  CpipJ_CPIJ003605: vacuolar membrane protein pep11 [K20179]
  CpipJ_CPIJ001065: vacuolar protein sorting vps16 [K20180]
  CpipJ_CPIJ005021: vacuolar protein sorting-associated protein 18 [K20181]
  CpipJ_CPIJ015589: conserved hypothetical protein [K20181]
  CpipJ_CPIJ013822: vacuolar protein sorting-associated protein 33A [K20182]
  CpipJ_CPIJ009985: conserved hypothetical protein [K20183]
  CpipJ_CPIJ010406: light protein [K20184]
  CpipJ_CPIJ002689: survivin [K10586; EC 2.3.2.23]
  CpipJ_CPIJ016071: golgi reassembly-stacking protein 2 [K26797]
  CpipJ_CPIJ009089: ras-related protein Rab-7 [K07897; EC 3.6.5.2]
  CpipJ_CPIJ011990: conserved hypothetical protein [K06528]
  CpipJ_CPIJ017185: lysosomal aspartic protease [K01379; EC 3.4.23.5]
  CpipJ_CPIJ006471: cathepsin l [K01365; EC 3.4.22.15]
  CpipJ_CPIJ000566: conserved hypothetical protein [K01363; EC 3.4.22.1]
  CpipJ_CPIJ000574: cathepsin L [K01363; EC 3.4.22.1]
  CpipJ_CPIJ000575: oryzain gamma chain [K01363; EC 3.4.22.1]
  CpipJ_CPIJ000577: cathepsin B [K01363; EC 3.4.22.1]
  CpipJ_CPIJ001239: cathepsin B [K01363; EC 3.4.22.1]
  CpipJ_CPIJ001240: cathepsin B-like thiol protease [K01363; EC 3.4.22.1]
  CpipJ_CPIJ015761: cathepsin B [K01363; EC 3.4.22.1]
  CpipJ_CPIJ015762: cathepsin B [K01363; EC 3.4.22.1]

Compounds on the reference map, across all species
GDP; GTP; Phosphatidylethanolamine; 1-Phosphatidyl-D-myo-inositol; 1-Phosphatidyl-1D-myo-inositol 3-phosphate; Phosphatidylinositol-3,4,5-trisphosphate

Related pathways
  Protein processing in endoplasmic reticulum; Lysosome; mTOR signaling pathway
